Alpha-ribazole biosynthesis in Paraburkholderia tuberum

Class: Nucleoside biosynthesis. Proteins placed by automatic annotation (unreviewed entries).

Sub-pathway: alpha-ribazole from 5,6-dimethylbenzimidazole
Step 1 of 2: nicotinate-nucleotide--dimethylbenzimidazole phosphoribosyltransferase (EC 2.4.2.21). Genes: cobT (SAMN05445850_2332, A0A1H1FA21)
  5,6-dimethylbenzimidazole + nicotinate beta-D-ribonucleotide = alpha-ribazole 5'-phosphate + nicotinate + H(+) [RHEA:11196]
